Organism: Mucor plumbeus. Proteins placed by automatic annotation (unreviewed entries).

Sub-pathway: D-glyceraldehyde 3-phosphate and glycerone phosphate from D-glucose
Step 1 of 4: hexokinase (EC 2.7.1.1); glucokinase (EC 2.7.1.2). Genes: INT46_002816 (A0A8H7RH73)
  D-glucose + ATP = D-glucose 6-phosphate + ADP + H(+) [RHEA:17825]
  a D-hexose + ATP = a D-hexose 6-phosphate + ADP + H(+) [RHEA:22740]
Step 1 of 4: hexokinase (EC 2.7.1.1); glucokinase (EC 2.7.1.2). Genes: INT46_011472 (A0A8H7QNM0), INT46_008024 (A0A8H7V379)
  D-glucose + ATP = D-glucose 6-phosphate + ADP + H(+) [RHEA:17825]
  a D-hexose + ATP = a D-hexose 6-phosphate + ADP + H(+) [RHEA:22740]
  D-fructose + ATP = D-fructose 6-phosphate + ADP + H(+) [RHEA:16125]
Step 1 of 4: hexokinase (EC 2.7.1.1). Genes: INT46_006195 (A0A8H7R6Y5)
  a D-hexose + ATP = a D-hexose 6-phosphate + ADP + H(+) [RHEA:22740]
  D-fructose + ATP = D-fructose 6-phosphate + ADP + H(+) [RHEA:16125]
Step 3 of 4: 6-phosphofructokinase (EC 2.7.1.11). Genes: INT46_003376 (A0A8H7UUP8), INT46_003743 (A0A8H7UXU6)
  beta-D-fructose 6-phosphate + ATP = beta-D-fructose 1,6-bisphosphate + ADP + H(+) [RHEA:16109]
Step 4 of 4: fructose-bisphosphate aldolase (EC 4.1.2.13). Genes: INT46_002408 (A0A8H7QMD5), INT46_010297 (A0A8H7UTD1)
  beta-D-fructose 1,6-bisphosphate = D-glyceraldehyde 3-phosphate + dihydroxyacetone phosphate [RHEA:14729]

Sub-pathway: D-glyceraldehyde 3-phosphate from glycerone phosphate
Step 1 of 1: triose-phosphate isomerase (EC 5.3.1.1). Genes: INT46_005844 (A0A8H7RBB3)
  D-glyceraldehyde 3-phosphate = dihydroxyacetone phosphate [RHEA:18585]

Sub-pathway: pyruvate from D-glyceraldehyde 3-phosphate
Step 1 of 5: glyceraldehyde-3-phosphate dehydrogenase (phosphorylating) (EC 1.2.1.12); glyceraldehyde-3-phosphate dehydrogenase (NAD(P)(+)) (phosphorylating) (EC 1.2.1.59). Genes: INT46_002874 (A0A8H7QHY9), INT46_004780 (A0A8H7RAC9), INT46_001850 (A0A8H7V8I8)
  D-glyceraldehyde 3-phosphate + phosphate + NAD(+) = (2R)-3-phospho-glyceroyl phosphate + NADH + H(+) [RHEA:10300]
Step 3 of 5: phosphoglycerate mutase (2,3-diphosphoglycerate-dependent) (EC 5.4.2.11); phosphoglycerate mutase (2,3-diphosphoglycerate-independent) (EC 5.4.2.12). Genes: INT46_007517 (A0A8H7QIW7)
  (2R)-2-phosphoglycerate = (2R)-3-phosphoglycerate [RHEA:15901]
Step 4 of 5: phosphopyruvate hydratase (EC 4.2.1.11). Genes: INT46_000131 (A0A8H7QC98), INT46_011753 (A0A8H7UQA3)
  (2R)-2-phosphoglycerate = phosphoenolpyruvate + H2O [RHEA:10164]
Step 5 of 5: pyruvate kinase (EC 2.7.1.40). Genes: INT46_007554 (A0A8H7R1N9), INT46_002039 (A0A8H7V5X8), INT46_004915 (A0A8H7V637)
  pyruvate + ATP = phosphoenolpyruvate + ADP + H(+) [RHEA:18157]

Not placed at a step:
Other members. Genes: INT46_000623 (A0A8H7QCJ4), INT46_006849 (A0A8H7RG27), INT46_003862 (A0A8H7UQP3), INT46_000581 (A0A8H7UW92), INT46_003615 (A0A8H7V4P7), INT46_007322 (A0A8H7V732), INT46_007990 (A0A8H7VDG4)

Pathway: glycolysis (carbohydrate degradation) in Mucor plumbeus.
